A KEGG organism pathway
Organism: Colletotrichum higginsianum (Eukaryotes > Fungi > Ascomycetes > Sordariomycetes)
Genes are placed on KEGG's reference pathway by orthology. The organism may not use every step.
Only part of this genome's gene assignments is listed here.

## Genes
CH63R_03613: glycosyl hydrolase family 2 [K01190; EC 3.2.1.23]
CH63R_03627: Beta-galactosidase/beta-glucuronidase [K01190; EC 3.2.1.23]
CH63R_07953: Beta-galactosidase [K01190; EC 3.2.1.23]
CH63R_08611: Glycosyl hydrolase family 2 [K01190; EC 3.2.1.23]
CH63R_00661: Alpha-mannosidase [K01191; EC 3.2.1.24]
CH63R_05395: Glycosyl hydrolase family 2 [K01192; EC 3.2.1.25]
CH63R_13599: Glycosyl hydrolase family 2 [K01192; EC 3.2.1.25]
CH63R_00177: alpha-L-fucosidase [K01206; EC 3.2.1.51]
CH63R_04883: Asparaginase [K01444; EC 3.5.1.26]
CH63R_00487: Beta-hexosaminidase [K12373; EC 3.2.1.52]
CH63R_10949: Glycosyl hydrolase family 20 [K12373; EC 3.2.1.52]
CH63R_13203: Glycosyl hydrolase family 20 [K12373; EC 3.2.1.52]
CH63R_13974: Glycoside hydrolase family 95 protein [K15923; EC 3.2.1.51]

Name of this pathway: Other glycan degradation - Colletotrichum higginsianum
KEGG pathway chig00511
Class: Metabolism > Glycan biosynthesis and metabolism
